Organism: Chlamydomonas reinhardtii
Source: MapMan bin assignment (MapMan 3, JGI v5.5)

Genes assigned to this bin (1):
- CHLRE_17g698100v5 (uncharacterized protein)

MapMan bin: hormone metabolism > ethylene > signal transduction
Identifier: 17.5.2
Parent bin: hormone metabolism > ethylene
